L-histidine biosynthesis in Pseudomonas moorei

Class: Amino-acid biosynthesis. Proteins placed by automatic annotation (unreviewed entries).

Sub-pathway: L-histidine from 5-phospho-alpha-D-ribose 1-diphosphate
Step 1 of 9: ATP phosphoribosyltransferase (EC 2.4.2.17). Genes: hisG (SAMN04490195_0259, A0A1H0XXI8)
  1-(5-phospho-beta-D-ribosyl)-ATP + diphosphate = 5-phospho-alpha-D-ribose 1-diphosphate + ATP [RHEA:18473]
Step 2 of 9: phosphoribosyl-ATP diphosphatase (EC 3.6.1.31). Genes: hisE (SAMN04490195_5874, A0A1H1J6T8)
  1-(5-phospho-beta-D-ribosyl)-ATP + H2O = 1-(5-phospho-beta-D-ribosyl)-5'-AMP + diphosphate + H(+) [RHEA:22828]
Step 3 of 9: phosphoribosyl-AMP cyclohydrolase (EC 3.5.4.19); phosphoribosyl-ATP diphosphatase (EC 3.6.1.31). Genes: hisI (SAMN04490195_5875, A0A1H1J6U6)
  1-(5-phospho-beta-D-ribosyl)-5'-AMP + H2O = 1-(5-phospho-beta-D-ribosyl)-5-[(5-phospho-beta-D-ribosylamino)methylideneamino]imidazole-4-carboxamide [RHEA:20049]
  1-(5-phospho-beta-D-ribosyl)-ATP + H2O = 1-(5-phospho-beta-D-ribosyl)-5'-AMP + diphosphate + H(+) [RHEA:22828]
Step 4 of 9: 1-(5-phosphoribosyl)-5-[(5-phosphoribosylamino)methylideneamino]imidazole-4-carboxamide isomerase (EC 5.3.1.16). Genes: hisA (SAMN04490195_5819, A0A1H1J5Z0)
  1-(5-phospho-beta-D-ribosyl)-5-[(5-phospho-beta-D-ribosylamino)methylideneamino]imidazole-4-carboxamide = 5-[(5-phospho-1-deoxy-D-ribulos-1-ylimino)methylamino]-1-(5-phospho-beta-D-ribosyl)imidazole-4-carboxamide [RHEA:15469]
Step 5 of 9: imidazole glycerol-phosphate synthase (EC 4.3.2.10). Genes: hisF (SAMN04490195_5820, A0A1H1J607)
  5-[(5-phospho-1-deoxy-D-ribulos-1-ylimino)methylamino]-1-(5-phospho-beta-D-ribosyl)imidazole-4-carboxamide + L-glutamine = D-erythro-1-(imidazol-4-yl)glycerol 3-phosphate + 5-amino-1-(5-phospho-beta-D-ribosyl)imidazole-4-carboxamide + L-glutamate + H(+) [RHEA:24793]
Step 5 of 9: imidazole glycerol-phosphate synthase (EC 4.3.2.10); glutaminase (EC 3.5.1.2). Genes: hisH (SAMN04490195_5817, A0A1H1J625)
  5-[(5-phospho-1-deoxy-D-ribulos-1-ylimino)methylamino]-1-(5-phospho-beta-D-ribosyl)imidazole-4-carboxamide + L-glutamine = D-erythro-1-(imidazol-4-yl)glycerol 3-phosphate + 5-amino-1-(5-phospho-beta-D-ribosyl)imidazole-4-carboxamide + L-glutamate + H(+) [RHEA:24793]
  L-glutamine + H2O = L-glutamate + NH4(+) [RHEA:15889]
Step 6 of 9: imidazoleglycerol-phosphate dehydratase (EC 4.2.1.19). Genes: hisB (SAMN04490195_5816, A0A1H1J6U0)
  D-erythro-1-(imidazol-4-yl)glycerol 3-phosphate = 3-(imidazol-4-yl)-2-oxopropyl phosphate + H2O [RHEA:11040]
Step 7 of 9: histidinol-phosphate transaminase (EC 2.6.1.9). Genes: hisC (SAMN04490195_0261, A0A1H0XXP1), hisC (SAMN04490195_0968, A0A1H0Z1Y9), hisC (SAMN04490195_2832, A0A1H1FPX3)
  L-histidinol phosphate + 2-oxoglutarate = 3-(imidazol-4-yl)-2-oxopropyl phosphate + L-glutamate [RHEA:23744]
Step 9 of 9: histidinol dehydrogenase (EC 1.1.1.23). Genes: hisD (SAMN04490195_0260, A0A1H0XXK9)
  L-histidinol + 2 NAD(+) + H2O = L-histidine + 2 NADH + 3 H(+) [RHEA:20641]

Not placed at a step:
Other members. Genes: hisZ (SAMN04490195_6032, A0A1H1J8W6)
